Ubiquinone biosynthesis in Solibaculum mannosilyticum 12CBH8

Genome GCF_015140235.1 (Clostridia); 1 of 9 orthologous groups present.

- UbiG, 2-polyprenyl-6-hydroxyphenol methylase (COG2227; EC 2.1.1.222): C12CBH8_RS08750 (WP_215533031.1, 250 aa)
  a 3-(all-trans-polyprenyl)benzene-1,2-diol + S-adenosyl-L-methionine = a 2-methoxy-6-(all-trans-polyprenyl)phenol + S-adenosyl-L-homocysteine + H(+)
Not found in this genome: UbiC (COG3161), UbiA (COG0382), UbiD (COG0043), UbiX (COG0163), UbiH (COG0654), AarF (COG0661), COQ7 (COG2941), COQ4 (COG5031)
